Organism: Sorghum bicolor
Source: MapMan bin assignment (PLAZA 5.0)

Genes assigned to this bin (2):
- LOC8063709 (DPH4 homolog)
- LOC8078027 (DPH4 homolog)

MapMan bin: Protein biosynthesis > translation elongation > eEF2 mRNA-translocation factor activity > regulatory eEF2 diphthamide-modification > diphthamide biosynthesis co-chaperone (DPH4)
Identifier: 17.5.2.2.4
Parent bin: Protein biosynthesis > translation elongation > eEF2 mRNA-translocation factor activity > regulatory eEF2 diphthamide-modification
